Sulfur metabolism in Marinospirillum insulare DSM 21763
Subsystem of EMBL GEMs Marinospirillum insulare DSM 21763, a genome-scale metabolic model of Marinospirillum insulare DSM 21763. It holds 5 reactions and 4 genes.
The model file names no subsystems; reactions are grouped by the subsystem or pathway that their identifiers have in BiGG, VMH, KEGG or MetaCyc, so a group may be only a fragment of its pathway.

1. Adenosine 5'-phosphosulfate reductase;, EC 1.8.4.10
   Adenosine 5'-phosphosulfate + Reduced thioredoxin → AMP + 2 H+ + Sulfite + Oxidized thioredoxin  (cytosol)
   Genes: WP_051610443.1

2. Sulfite reductase (NADPH2), EC 1.8.1.2
   5 H+ + 3 NADPH + Sulfite → 3 H2O + Hydrogen sulfide + 3 NADP+  (cytosol)
   Genes: WP_027851002.1 and WP_084324552.1

3. FMNH2 dependent monooxygenase
   Reduced FMN + O2 + Taurine → Aminoacetaldehyde + FMN + H+ + H2O + Sulfite  (cytosol)

4. Aminoacetaldehyde oxidation
   Aminoacetaldehyde + H2O + NAD+ → Glycine + 2 H+ + NADH  (cytosol)
   Genes: WP_027849855.1

5. Metanesulfonate reductase  NADPH2, EC 1.8.2.2
   3 H2O + 3 NADP+ + Methanethiol ⇌ 4 H+ + Methanesulfonate + 3 NADPH  (cytosol)

Genes: WP_027849855.1, WP_051610443.1, WP_027851002.1, WP_084324552.1